phosphopantothenate biosynthesis I

Organism: Calotropis gigantea
Source: CgiganteaCyc enzyme list, placed on PMN pathways by enzyme name (computationally predicted pathway/genome database)

Identifier: PANTO-PWY
Synonyms: vitamin B5 biosynthesis
Pathway class: Phosphopantothenate Biosynthesis
Linked pathways: β-alanine -> β Alanine Biosynthesis; (R)-4'-phosphopantothenate -> coenzyme A biosynthesis I (prokaryotic); L-valine -> L-valine biosynthesis; (R)-4'-phosphopantothenate -> coenzyme A biosynthesis I (prokaryotic); 3-methyl-2-oxobutanoate -> L-valine biosynthesis
Evidence in the reference record: experimental

Summary (from the reference record of this pathway):
Pantothenate (vitamin B5) is the universal precursor for the synthesis of the 4'-phosphopantetheine moiety of coenzyme A and acyl carrier protein. Only plants and microorganisms can synthesize pantothenate de novo. In contrast to the bacterial biosynthesis of pantothenate (phosphopantothenate biosynthesis I), plant pathways for pantothenate formation are incomplete. Feeding studies in Pisum sativum leaf discs support the existence of a similar biosynthesis pathway of pantothenate via pantoate: when fed with [14C]valine, the radiolabel was incorporated into α-oxoisovalerate, oxopantoate and pantoate. A number of enzymes involved in pantothenate biosynthesis have recently been studied in Arabidopsis through complementation experiments using E.coli pantothenate biosynthetic mutants [PMID 14675432]. The origin of plant β-alanine is uncertain but appears to be different from that of bacteria which synthesize it from L-aspartate. Instead plants seem to produce β-alanine from a variety of other sources, like polyamines, uracil and propionate (see β-alanine biosynthesis II).

Reactions in order:
1. a 5,10-methylenetetrahydrofolate + 3-methyl-2-oxobutanoate + H2O => 2-dehydropantoate + a tetrahydrofolate (EC 2.1.2.11; 3-CH3-2-OXOBUTANOATE-OH-CH3-XFER-RXN)
   enzyme: 3-methyl-2-oxobutanoate hydroxymethyltransferase, encoded by CAL_G012421, CAL_G012424
2. 2-dehydropantoate + NADPH + H+ => (R)-pantoate + NADP+ (EC 1.1.1.169; 2-DEHYDROPANTOATE-REDUCT-RXN)
   no enzyme is linked to this step in the database
3. β-alanine + (R)-pantoate + ATP => H+ + (R)-pantothenate + diphosphate + AMP (EC 6.3.2.1; PANTOATE-BETA-ALANINE-LIG-RXN)
   enzyme: pantothenate synthetase, encoded by CAL_G009446
4. (R)-pantothenate + ATP => H+ + (R)-4'-phosphopantothenate + ADP (EC 2.7.1.33; PANTOTHENATE-KIN-RXN)
   enzyme: pantothenate kinase, encoded by CAL_G003768, CAL_G017290, CAL_G017292

Genes (6): CAL_G012421, CAL_G012424, CAL_G009446, CAL_G003768, CAL_G017290, CAL_G017292
